Organism: Homo sapiens
Evidence: text mining, prediction, high-throughput screens or automatic expansion of pathway diagrams; not curated as such by hand

Text-mined or predicted regulation:
RPS6 (Small ribosomal subunit protein eS6) acts on [this gene product] [REACH, Sparser; PMID 21109534, 8413226]
ATM (Serine-protein kinase ATM) acts on [this gene product] [NetworKIN; PMID 17570479]
CSNK1D (Casein kinase I isoform delta) acts on [this gene product] [NetworKIN; PMID 17570479]
GPI (Glucose-6-phosphate isomerase) acts on [this gene product] [REACH, Sparser; PMID 35013153]
NLK (Serine/threonine-protein kinase NLK) acts on [this gene product] [Sparser; PMID 35013153]
E2F1 (Transcription factor E2F1) represses transcription of [this gene product] [GEREDB; PMID 8903355]
KAT5 (Histone acetyltransferase KAT5) induces transcription of [this gene product] [GEREDB; PMID 15591049]
MEF2C (Myocyte-specific enhancer factor 2C) induces transcription of [this gene product] [ExTRI; PMID 17021041]
NFKB1 complex induces transcription of [this gene product] [ExTRI; PMID 8455627]
NFKB1+NFKB2 complex induces transcription of [this gene product] [ExTRI; PMID 8455627]
NFKB1+REL complex induces transcription of [this gene product] [ExTRI; PMID 8455627]
NFKB1+RELA complex induces transcription of [this gene product] [ExTRI; PMID 8455627]
NFKB1+RELB complex induces transcription of [this gene product] [ExTRI; PMID 8455627]
NFKB2 complex induces transcription of [this gene product] [ExTRI; PMID 8455627]
NFKB2+REL complex induces transcription of [this gene product] [ExTRI; PMID 8455627]
NFKB2+RELA complex induces transcription of [this gene product] [ExTRI; PMID 8455627]
NFKB2+RELB complex induces transcription of [this gene product] [ExTRI; PMID 8455627]
NKX3-1 (Homeobox protein Nkx-3.1) induces transcription of [this gene product] [GEREDB; PMID 11980664]
REL complex induces transcription of [this gene product] [ExTRI; PMID 8455627]
RELA complex induces transcription of [this gene product] [ExTRI; PMID 8455627]
RELA+RELB complex induces transcription of [this gene product] [ExTRI; PMID 8455627]
RELB complex induces transcription of [this gene product] [ExTRI; PMID 8455627]
REL+RELA complex induces transcription of [this gene product] [ExTRI; PMID 8455627]
REL+RELB complex induces transcription of [this gene product] [ExTRI; PMID 8455627]
SMAD3 (SMAD family member 3) induces transcription of [this gene product] [GEREDB; PMID 14654367]
Transcription factors without a cited paper, each regulates transcription of [this gene product]: CTCF, E2F4, FOS, FOXA1, HNF4A, PRDM14, STAT1, TFAP2C, ZNF263 [PAZAR, DoRothEA confidence D]; FLI1, SPI1 [RegNetwork, TRED, DoRothEA confidence D]; NFYA, NFYB, RFX5 [ReMap, DoRothEA confidence D]; ZBTB7A [ENCODE-proximal]
Phosphorylation at Ser77 by CSNK1D [KEA; PMID 17570479]
Phosphorylation at Ser83 by CSNK1D [KEA; PMID 17570479]
Phosphorylation at Ser85 by CSNK1D [KEA; PMID 17570479]
Phosphorylation at Ser101 by GPI [REACH, Sparser; PMID 35013153]; NLK [Sparser; PMID 35013153]
Phosphorylation at Ser103 by RPS6 [REACH, Sparser; PMID 21109534, 8413226]; GPI [REACH; PMID 35013153]
Phosphorylation at Ser224 by CDK5 [PhosphoNetworks]; MAPK8 [PhosphoNetworks]
Phosphorylation at Ser253 by CSNK2A1 [PhosphoNetworks]
Phosphorylation at Ser435 by ATM [KEA; PMID 17570479]
Phosphorylation at Ser446 by ATM [KEA; PMID 17570479]; STK16 [PhosphoNetworks]

Target: SRF
Identifier: P11831
Protein name: Serum response factor